L-phenylalanine biosynthesis in Pontimonas salivibrio

Class: Amino-acid biosynthesis. Proteins placed by automatic annotation (unreviewed entries).

Sub-pathway: phenylpyruvate from prephenate
Step 1 of 1: prephenate dehydratase (EC 4.2.1.51). Genes: C3B54_11230 (A0A2L2BNI6)
  prephenate + H(+) = 3-phenylpyruvate + CO2 + H2O [RHEA:21648]
